One subsystem of Gut microbiome atlas model msp_0119, a genome-scale metabolic model of unclassified Acidaminococcaceae (metagenomic species pangenome msp_0119): 14 reactions.
The model file names no subsystems; reactions are grouped by the subsystem or pathway that their identifiers have in BiGG, VMH, KEGG or MetaCyc, so a group may be only a fragment of its pathway.

1. L-2-Aminoadipate:2-oxoglutarate aminotransferase, EC 2.6.1.39
   2-Oxoglutarate + L-2-Aminoadipate <=> L-Glutamate + 2-Oxoadipate  (cytosol)

2. Acetyl-L,L-diaminopimelate aminotransferase, EC 2.6.1.-
   2-Oxoglutarate + N-acetyl-LL-2,6-diaminopimelate <=> L-Glutamate + L-2-Acetamido-6-oxopimelate  (cytosol)

3. N-Succinyl-L-2,6-diaminoheptanedioate:2-ocoglytarate, EC 2.6.1.17
   2-Oxoglutarate + N-Succinyl-L-2,6-diaminopimelate <=> L-Glutamate + N-Succinyl-L-2-amino-6-oxopimelate  (cytosol)

4. Succinyl-CoA:2,3,4,5-tetrahydropyridine-2,6-dicarboxylate, EC 2.3.1.117
   CoA + N-Succinyl-L-2-amino-6-oxopimelate => H2O + Succinyl-CoA + tetrahydrodipicolinate  (cytosol)

5. 2,3,4,5-Tetrahydrodipicolinate:NAD+ oxidoreductase, EC 1.3.1.26
   NAD + tetrahydrodipicolinate <=> NADH + H+ + Dihydrodipicolinate  (cytosol)

6. 2,3,4,5-Tetrahydrodipicolinate:NADP+ oxidoreductase, EC 1.3.1.26
   NADP + tetrahydrodipicolinate <=> NADPH + H+ + Dihydrodipicolinate  (cytosol)

7. Acetyl-CoA:L-2,3,4,5-tetrahydrodipicolinate N2-acetyltransferase, EC 2.3.1.89
   H2O + Acetyl-CoA + tetrahydrodipicolinate <=> CoA + L-2-Acetamido-6-oxopimelate  (cytosol)

8. N6-Acetyl-LL-2,6-diaminoheptanedioate amidohydrolase, EC 3.5.1.47
   H2O + N-acetyl-LL-2,6-diaminopimelate => Acetate + LL-2,6-Diaminopimelate  (cytosol)

9. LL-2,6-Diaminoheptanedioate 2-epimerase, EC 5.1.1.7
   LL-2,6-Diaminopimelate <=> meso-2,6-Diaminopimelate  (cytosol)

10. meso-2,6-Diaminoheptanedioate carboxy-lyase, EC 4.1.1.20
   H+ + meso-2,6-Diaminopimelate => CO2 + L-Lysine  (cytosol)

11. meso-2,6-diaminoheptanedioate:NADP+ oxidoreductase (deaminating), EC 1.4.1.16
   H2O + NADP + meso-2,6-Diaminopimelate <=> NADPH + NH3 + H+ + L-2-Amino-6-oxopimelate  (cytosol)

12. UDP-N-acetylmuramoyl-L-alanyl-D-glutamate:meso-2,6-, EC 6.3.2.13
   ATP + meso-2,6-Diaminopimelate + UDP-N-acetylmuramoyl-L-alanyl-D-glutamate => ADP + Phosphate + H+ + UDP-N-acetylmuramoyl-L-alanyl-D-gamma-glutamyl-meso-2-6-diaminopimelate  (cytosol)

13. UDP-N-acetylmuramoyl-L-alanyl-D-glutamyl-meso-2,6-, EC 6.3.2.10, 6.3.2.15
   ATP + Ala-Ala + UDP-N-acetylmuramoyl-L-alanyl-D-gamma-glutamyl-meso-2-6-diaminopimelate => ADP + Phosphate + H+ + UDP-N-acetylmuramoyl-L-alanyl-D-glutamyl-6-carboxy-L-lysyl-D-alanyl- D-alanine  (cytosol)

14. LL-2,6-diaminoheptanedioate:2-oxoglutarate aminotransferase, EC 2.6.1.83
   2-Oxoglutarate + LL-2,6-Diaminopimelate => H2O + L-Glutamate + H+ + tetrahydrodipicolinate  (cytosol)

Subsystem: Lysine biosynthesis